AGORA2 Vibrio shilonii AK1: CoA synthesis
Organism: Vibrio shilonii AK1
10 reactions and 10 genes.

1. 3-methyl-2-oxobutanoate hydroxymethyltransferase (MOHMT), EC 2.1.2.11
   3-methyl-2-oxobutanoate + Water + 5,10-Methylenetetrahydrofolate → 2-Dehydropantoate + 5,6,7,8-Tetrahydrofolate  (cytosol)
   Genes: Vibrio_shilonii_AK1__.RAST.CDS.2395

2. 2 dehydropantoate 2 reductase (DPRr), EC 1.1.1.169
   2-Dehydropantoate + proton + Nicotinamide adenine dinucleotide phosphate - reduced ⇌ Nicotinamide adenine dinucleotide phosphate + (R)-Pantoate  (cytosol)
   Genes: Vibrio_shilonii_AK1__.RAST.CDS.392 or (Vibrio_shilonii_AK1__.RAST.CDS.3787 or Vibrio_shilonii_AK1__.RAST.CDS.3485)

3. pantothenate synthase (PANTS), EC 6.3.2.1
   beta-alanine + ATP + (R)-Pantoate → AMP + proton + (R)-Pantothenate + Diphosphate  (cytosol)
   Genes: Vibrio_shilonii_AK1__.RAST.CDS.2394

4. Pantothenate Kinase (PNTK), EC 2.7.1.33
   ATP + (R)-Pantothenate → D-4-Phosphopantothenate + ADP + proton  (cytosol)
   Genes: Vibrio_shilonii_AK1__.RAST.CDS.808

5. Phosphopantothenate-Cysteine Ligase (PPNCL3), EC 6.3.2.-, 6.3.2.5
   D-4-Phosphopantothenate + ATP + L-cysteine → N-((R)-4-Phosphopantothenoyl)-L-cysteine + AMP + proton + Diphosphate  (cytosol)

6. Phosphopantothenoylcysteine Decarboxylase (PPCDC), EC 4.1.1.36
   N-((R)-4-Phosphopantothenoyl)-L-cysteine + proton → Carbon dioxide + Pantetheine 4-phosphate  (cytosol)

7. Phosphopantetheine Adenylyltransferase (Ec 2.7.7.3) (PTPAT)
   ATP + proton + Pantetheine 4-phosphate → Dephospho-CoA + Diphosphate  (cytosol)
   Genes: Vibrio_shilonii_AK1__.RAST.CDS.3345

8. Dephospho Coenzyme A Kinase (DPCOAK), EC 2.7.1.24
   ATP + Dephospho-CoA → ADP + Coenzyme A + proton  (cytosol)
   Genes: Vibrio_shilonii_AK1__.RAST.CDS.1250

9. acyl-carrier protein synthase (ACPS1), EC 2.7.8.7
   apoprotein + Coenzyme A → acyl carrier protein + proton + adenosine 3,5-bismonophosphate(4-)  (cytosol)
   Genes: Vibrio_shilonii_AK1__.RAST.CDS.494

10. [acyl-carrier-protein] phosphodiesterase (ACPpds), EC 3.1.4.14
   acyl carrier protein + Water → apoprotein + proton + Pantetheine 4-phosphate  (cytosol)
   Genes: Vibrio_shilonii_AK1__.RAST.CDS.5012

Genes: Vibrio_shilonii_AK1__.RAST.CDS.494, Vibrio_shilonii_AK1__.RAST.CDS.5012, Vibrio_shilonii_AK1__.RAST.CDS.1250, Vibrio_shilonii_AK1__.RAST.CDS.392, Vibrio_shilonii_AK1__.RAST.CDS.3787, Vibrio_shilonii_AK1__.RAST.CDS.3485, Vibrio_shilonii_AK1__.RAST.CDS.2395, Vibrio_shilonii_AK1__.RAST.CDS.2394, Vibrio_shilonii_AK1__.RAST.CDS.808, Vibrio_shilonii_AK1__.RAST.CDS.3345